A KEGG organism pathway
Organism: Mycobacterium ulcerans (Prokaryotes > Bacteria > Actinomycetota > Mycobacterium)
Derived from the reference map by orthology, which does not show that the pathway is active here.

Reactions
cis-4-Hydroxy-D-proline => 1-Pyrroline-4-hydroxy-2-carboxylate. cis-4-Hydroxy-D-proline + Oxygen <=> 1-Pyrroline-4-hydroxy-2-carboxylate + Hydrogen peroxide (R04221, EC 1.4.3.3). Catalysed by D-amino-acid oxidase: aao (MUL_2926), aao_1 (MUL_1659).
D-Ornithine => 5-Amino-2-oxopentanoic acid. D-Ornithine + H2O + Oxygen <=> 5-Amino-2-oxopentanoic acid + Ammonia + Hydrogen peroxide (R02457, EC 1.4.3.3). Catalysed by D-amino-acid oxidase: aao, aao_1.
D-Arginine => 5-Guanidino-2-oxopentanoate. D-Arginine + H2O + Oxygen <=> 5-Guanidino-2-oxopentanoate + Ammonia + Hydrogen peroxide (R02923, EC 1.4.3.3). Catalysed by D-amino-acid oxidase: aao, aao_1.
L-Alanine <=> D-Alanine (R00401, EC 5.1.1.1). Catalysed by alanine racemase: alr (MUL_0879).
D-Alanine => D-Alanyl-D-alanine. ATP + 2 D-Alanine <=> ADP + Orthophosphate + D-Alanyl-D-alanine (R01150, EC 6.3.2.4). Catalysed by D-alanine-D-alanine ligase: ddlA (MUL_1976).
D-Glutamine => D-Glutamate. D-Glutamine + H2O <=> D-Glutamate + Ammonia (R01579, EC 3.5.1.2). Catalysed by glutaminase: glsA (MUL_3484); phosphoribosylformylglycinamidine synthase subunit PurQ / glutaminase: purQ (MUL_0401).
D-Glutamate => UDP-N-acetylmuramoyl-L-alanyl-D-glutamate. ATP + UDP-N-acetylmuramoyl-L-alanine + D-Glutamate <=> ADP + Orthophosphate + UDP-N-acetylmuramoyl-L-alanyl-D-glutamate (R02783, EC 6.3.2.9). Catalysed by UDP-N-acetylmuramoylalanine--D-glutamate ligase: murD (MUL_3503).
L-Glutamate <=> D-Glutamate (R00260, EC 5.1.1.3). Catalysed by glutamate racemase: murI (MUL_3925).
D-Proline => 1-Pyrroline-2-carboxylate. D-Proline + Oxygen <=> 1-Pyrroline-2-carboxylate + Hydrogen peroxide (R02894, EC 1.4.3.3). Catalysed by D-amino-acid oxidase: aao, aao_1.
LL-2,6-Diaminoheptanedioate <=> meso-2,6-Diaminoheptanedioate (R02735, EC 5.1.1.7). Catalysed by diaminopimelate epimerase: dapF (MUL_3369).
meso-2,6-Diaminoheptanedioate => L-Lysine. meso-2,6-Diaminoheptanedioate <=> L-Lysine + CO2 (R00451, EC 4.1.1.20). Catalysed by diaminopimelate decarboxylase: lysA (MUL_3971).

This pathway is D-Amino acid metabolism - Mycobacterium ulcerans.
KEGG pathway mul00470
Class: Metabolism > Metabolism of other amino acids
